Regulon: Tp7g30570 targets
Species: Thellungiella parvula
Database: PlantRegMap
Method: promoter motif matches that lie in conserved elements or pass the FunTFBS conservation filter

Targets with a functional binding site (FunTFBS) (47):
Tp6g01350, Tp1g17720, Tp7g28890, Tp2g01580, Tp5g14500, Tp4g22610, Tp3g09130, Tp6g36160, Tp3g32990, Tp7g26800, Tp6g17980, Tp2g26500, Tp2g16080, Tp6g17990, Tp5g04040, Tp1g11880, Tp3g04970, Tp5g02250, Tp5g07630, Tp2g27000, Tp6g17320, Tp7g29400, Tp5g04910, Tp6g19030, Tp4g03750,
Tp6g02410, Tp1g00930, Tp7g30120, Tp7g25690, Tp5g30460, Tp1g04680, Tp5g04050, Tp1g01340, Tp7g27950, Tp6g00900, Tp7g30200, Tp7g33790, Tp3g11340, Tp6g41030, Tp3g12950, Tp4g25010, Tp7g00530, Tp4g21250, Tp1g38270, Tp4g11070, Tp5g08730, Tp4g00780

Targets with a motif in a conserved element (106):
Tp1g00020, Tp1g01070, Tp1g01710, Tp1g03250, Tp1g05720, Tp1g06980, Tp1g08320, Tp1g08330, Tp1g11030, Tp1g14430, Tp1g17730, Tp1g30640, Tp1g36630, Tp1g37070, Tp1g41050, Tp2g00110, Tp2g00300, Tp2g05010, Tp2g12680, Tp2g13940, Tp2g15820, Tp2g16350, Tp2g16770, Tp2g19590, Tp2g22840,
Tp2g26210, Tp3g00820, Tp3g01270, Tp3g02140, Tp3g02710, Tp3g02720, Tp3g03710, Tp3g06840, Tp3g06870, Tp3g06910, Tp3g07120, Tp3g08630, Tp3g13620, Tp3g19170, Tp3g24070, Tp3g24330, Tp3g31690, Tp3g32240, Tp4g03110, Tp4g13390, Tp4g15110, Tp4g17690, Tp4g18370, Tp4g20140, Tp4g20300,
Tp4g20330, Tp4g21490, Tp4g21830, Tp4g23750, Tp4g23870, Tp4g26240, Tp4g29060, Tp5g00030, Tp5g02510, Tp5g03020, Tp5g04380, Tp5g07040, Tp5g09920, Tp5g10680, Tp5g12190, Tp5g13080, Tp5g21980, Tp5g25060, Tp5g25260, Tp5g28790, Tp5g29490, Tp5g30510, Tp5g31290, Tp5g32980, Tp5g33650,
Tp5g34090, Tp5g35930, Tp6g03920, Tp6g07390, Tp6g12800, Tp6g16330, Tp6g17010, Tp6g18640, Tp6g19600, Tp6g25820, Tp6g29960, Tp6g30460, Tp6g30470, Tp6g31750, Tp6g35640, Tp6g37650, Tp6g37660, Tp6g38180, Tp6g40490, Tp6g40800, Tp6g40910, Tp7g07330, Tp7g12310, Tp7g16390, Tp7g20280,
Tp7g24940, Tp7g25370, Tp7g26940, Tp7g30410, Tp7g30820, Tp7g33700
